S phase

Organism: Humulus lupulus var. lupulus
Source: Plant Reactome R-HLP-9675781; GO: mitotic S phase (GO:0000084)

Inferred computationally, by protein orthology, from the curated rice pathway; names of forms and residue numbers follow that pathway's proteins.

Parent pathway: Mitosis
Contains the pathways:
- Synthesis of DNA

Genes (sub-pathways included) (43): HUMLU_pri_000024F.g22.t2, HUMLU_pri_000081F.g47.t1, HUMLU_pri_000120F.g32.t1, HUMLU_pri_000156F.g11.t1, HUMLU_pri_000156F.g132.t1, HUMLU_pri_000156F.g35.t1, HUMLU_pri_000218F.g77.t1, HUMLU_pri_000416F.g11.t2, HUMLU_pri_000473F.g20.t1, HUMLU_pri_000744F.g17.t1, HUMLU_pri_000794F.g13.t1, HUMLU_pri_000842F.g34.t2, HUMLU_pri_000843F.g33.t8, HUMLU_pri_001124F.g2.t1, HUMLU_pri_001420F.g5.t1, HUMLU_pri_001452F.g14.t2, HUMLU_pri_001452F.g15.t1, HUMLU_pri_001541F.g17.t4, HUMLU_pri_001853F.g2.t1, HUMLU_pri_001853F.g4.t1, HUMLU_pri_002223F.g44.t1, HUMLU_pri_002335F.g9.t1, HUMLU_pri_002843F.g4.t1, HUMLU_pri_002869F.g12.t1, HUMLU_pri_003000F.g14.t1, HUMLU_pri_003182F.g3.t2, HUMLU_pri_003182F.g4.t1, HUMLU_pri_003434F.g2.t2, HUMLU_pri_003434F.g5.t1, HUMLU_pri_003834F.g1.t1, HUMLU_pri_003985F.g3.t1, HUMLU_pri_004126F.g3.t1, HUMLU_pri_004296F.g18.t1, HUMLU_pri_004296F.g25.t7, HUMLU_pri_004503F.g2.t1, HUMLU_pri_004655F.g5.t1, HUMLU_pri_005012F.g1.t3, HUMLU_pri_005235F.g11.t1, HUMLU_pri_005911F.g5.t2, HUMLU_pri_006196F.g13.t1, HUMLU_pri_006261F.g4.t1, HUMLU_pri_007442F.g7.t1, HUMLU_pri_009508F.g2.t1